One subsystem of Path2Models BMID000000141781, a genome-scale metabolic model of Burkholderia sp. (strain CCGE1002): 3 reactions and 3 genes.
The model assigns no subsystems; reactions are grouped by the KEGG pathway of their KEGG reaction, so a group may be only a fragment of its pathway. Arrows are two-way because the pipeline did not curate directions.

1. UDP-glucose:N-acylsphingosine D-glucosyltransferase, EC 2.4.1.80
   H(+) + UDP + beta-D-glucosyl-(1<->1)-ceramide ⇌ N-acylsphingosine + UDP-D-glucose(2-)  (intracellular)
   Genes: BC1002_1626 or BC1002_1632

2. D-Glucosyl-N-acylsphingosine glucohydrolase, EC 3.2.1.45, 3.2.1.62
   H2O + beta-D-glucosyl-(1<->1)-ceramide ⇌ N-acylsphingosine + D-glucopyranose  (intracellular)
   Genes: BC1002_1626 or BC1002_1632

3. Sulfatide sulfohydrolase, EC 3.1.6.1, 3.1.6.8
   2 H(+) + D-galactosyl-N-acylsphingosine + sulfate ⇌ galactosylceramide sulfate + H2O  (intracellular)
   Genes: BC1002_4454

Subsystem: Sphingolipid metabolism